One subsystem of AGORA2 Veillonella ratti ACS 216 V Col6b, a genome-scale metabolic model of Veillonella ratti ACS 216 V Col6b, version 2.01: 11 reactions and 11 genes.

reaction | equation | compartment | EC | gene rule | PMID
Phosphoacetylglucosamine Mutase | N-acetyl-D-glucosamine 6-phosphate(2-) ⇌ N-Acetyl-D-glucosamine 1-phosphate | cytosol | 5.4.2.3 | g.28045.CDS.2055 | -
UDP-N-Acetylglucosamine Diphosphorylase | N-Acetyl-D-glucosamine 1-phosphate + H+ + UTP → Diphosphate + UDP-N-acetyl-alpha-D-glucosamine(2-) | cytosol | 2.7.7.23 | 883156.3.2028_5_4.peg | -
UDP-N-acetylglucosamine 2-epimerase | UDP-N-acetyl-alpha-D-glucosamine(2-) ⇌ UDP-N-acetyl-D-mannosamine | cytosol | 5.1.3.14 | g.28045.CDS.1672 | -
beta-1,4-N-acetylmannosaminyltransferase | UDP-N-acetyl-D-mannosamine + Undecaprenyl diphospho N-acetyl-glucosamine ⇌ N-Acetyl-beta-D-mannosaminyl-1,4-N-acetyl-D- glucosaminyldiphosphoundecaprenol + H+ + UDP | cytosol | 2.4.1.187 | g.28045.CDS.1500 | -
UDP-N-acetyl-D-glucosamine 2-epimerase (Hydrolysis) | H2O + UDP-N-acetyl-alpha-D-glucosamine(2-) ⇌ N-acetyl-D-mannosamine + H+ + UDP | cytosol | 3.2.1.183, 5.1.3.14, 5.1.3.7 | g.28045.CDS.1672 | -
UDP-N-Acetylglucosamine 4-Epimerase | UDP-N-acetyl-alpha-D-glucosamine(2-) ⇌ UDP-N-acetyl-D-galactosamine(2-) | cytosol | 5.1.3.7 | g.28045.CDS.900 or g.28045.CDS.437 | -
UDP-N-acetylglucosamine acyltransferase | (R)-3-Hydroxytetradecanoyl-[acyl-carrier protein] + UDP-N-acetyl-alpha-D-glucosamine(2-) ⇌ acyl carrier protein + UDP-3-O-(3-hydroxytetradecanoyl)-N-acetylglucosamine | cytosol | 2.3.1.129 | g.28045.CDS.1345 | -
UDP-N-acetylglucosamine 1-carboxyvinyltransferase (EC 2.5.1.7) | Phosphoenolpyruvate + UDP-N-acetyl-alpha-D-glucosamine(2-) ⇌ phosphate + UDP-N-acetyl-3-O-(1-carboxyvinyl)-D-glucosamine | cytosol | 2.5.1.7 | g.28045.CDS.1489 | -
CDPglucose 4,6-hydro-lyase | CDPglucose → CDP-4-dehydro-6-deoxy-D-glucose + H2O | cytosol | 4.2.1.45 | g.28045.CDS.1779 | -
Glutamine-Fructose-6-Phosphate Transaminase | D-Fructose 6-phosphate + L-glutamine → D-Glucosamine 6-phosphate + L-glutamate | cytosol | 2.6.1.16 | 883156.3.1150.peg | -
UDPgalactopyranose mutase | UDP-D-galactose(2-) → UDP-D-galacto-1,4-furanose | cytosol | 5.4.99.9 | g.28045.CDS.608 | -

Genes: g.28045.CDS.2055, g.28045.CDS.1779, 883156.3.1150.peg, g.28045.CDS.1500, g.28045.CDS.1672, g.28045.CDS.900, g.28045.CDS.437, g.28045.CDS.1345, g.28045.CDS.1489, 883156.3.2028_5_4.peg, g.28045.CDS.608

Subsystem: Aminosugar metabolism